Organism: Halovulum dunhuangense. Proteins placed by automatic annotation (unreviewed entries).

Other members. Genes: lspA (HMH01_03915, A0A849KRT8)

Pathway: lipoprotein biosynthesis (signal peptide cleavage) (protein modification) in Halovulum dunhuangense.
